L-lysine degradation via saccharopine pathway in Aureimonas jatrophae

Class: Amino-acid degradation. Proteins placed by automatic annotation (unreviewed entries).

Sub-pathway: glutaryl-CoA from L-lysine
Step 6 of 6: dihydrolipoyllysine-residue succinyltransferase (EC 2.3.1.61). Genes: SAMN05192530_11221 (A0A1H0M194)
  N(6)-[(R)-dihydrolipoyl]-L-lysyl-[protein] + succinyl-CoA = N(6)-[(R)-S(8)-succinyldihydrolipoyl]-L-lysyl-[protein] + CoA [RHEA:15213]
